Organism: Rattus norvegicus (translated from human by orthology)
Evidence: text mining, prediction, high-throughput screens or automatic expansion of pathway diagrams; not curated as such by hand

Text-mined or predicted regulation:
- Cdx1 induces transcription of [this gene product] [ExTRI; PMID 21494671]
- Hmga1 (High mobility group protein HMG-I/HMG-Y) induces transcription of [this gene product] [ExTRI; PMID 9823775]
- Hr induces transcription of [this gene product] [ExTRI; PMID 10933163]
- Tbp induces transcription of [this gene product] [ExTRI; PMID 8537118]
- Ybx1 induces transcription of [this gene product] [ExTRI; PMID 7876087]
- Ybx1l1 induces transcription of [this gene product] [ExTRI; PMID 7876087]
- Transcription factors without a cited paper, each regulates transcription of [this gene product]: A6IHU9, Egr1, Foxa1, Gata2, Gata3, Mitf [PAZAR, DoRothEA confidence D]

Target: Slc26a3
Identifier: Q924C9
Protein name: Chloride anion exchanger